MapMan bin: Protein biosynthesis > ribosome biogenesis > large ribosomal subunit (LSU) > LSU proteome > component eL39
Species: Marchantia polymorpha
Database: MapMan bin assignment (MapMan store resource 538)
Identifier: 17.1.2.1.41
Parent bin: Protein biosynthesis > ribosome biogenesis > large ribosomal subunit (LSU) > LSU proteome

Genes assigned to this bin (1):
- mapoly0002s0182
